Purine biosynthesis in Halodesulfurarchaeum formicicum HTSR1

Genome GCF_001767315.1 (Euryarchaeota); 16 of 20 orthologous groups present.

- PurF, Glutamine phosphoribosylpyrophosphate amidotransferase (COG0034; EC 2.4.2.14): HTSR_RS03440 (WP_070364628.1, 482 aa)
- PurD, Phosphoribosylamine-glycine ligase (COG0151; EC 6.3.4.13): HTSR_RS02990 (WP_070364548.1, 428 aa), HTSR_RS09820 (WP_070365805.1, 435 aa)
- PurL1, Phosphoribosylformylglycinamidine (FGAM) synthase, synthetase domain (COG0046; EC 6.3.5.3): HTSR_RS06360 (WP_070365165.1, 704 aa)
- PurL2, Phosphoribosylformylglycinamidine (FGAM) synthase, glutamine amidotransferase domain (COG0047; EC 6.3.5.3): HTSR_RS09650 (WP_070365773.1, 230 aa)
- PurS, Phosphoribosylformylglycinamidine (FGAM) synthase, PurS subunit (COG1828; EC 6.3.5.3): HTSR_RS09655 (WP_070365774.1, 83 aa)
- PurM, Phosphoribosylaminoimidazole (AIR) synthetase (COG0150; EC 6.3.3.1): HTSR_RS04065 (WP_070364743.1, 326 aa)
- PurK, Phosphoribosylaminoimidazole carboxylase (NCAIR synthetase) (COG0026; EC 6.3.4.18): HTSR_RS05785 (WP_070365058.1, 384 aa)
- PurE, Phosphoribosylcarboxyaminoimidazole (NCAIR) mutase (COG0041; EC 5.4.99.18): HTSR_RS05780 (WP_070365057.1, 203 aa)
- PurC, Phosphoribosylaminoimidazole-succinocarboxamide (SAICAR) synthase (COG0152; EC 6.3.2.6): HTSR_RS09660 (WP_070365775.1, 338 aa)
- PurB, Adenylosuccinate lyase (COG0015; EC 4.3.2.2): HTSR_RS06525 (WP_070365197.1, 459 aa)
- PurH, Phosphoribosylaminoimidazolecarboxamide formyltransferase (AICAR transformylase) (COG0138; EC 2.1.2.3): HTSR_RS06530 (WP_070365198.1, 535 aa)
- PurO, Archaeal IMP cyclohydrolase (COG3363; EC 3.5.4.10): HTSR_RS00070 (WP_070364013.1, 190 aa)
- PurA, Adenylosuccinate synthase (COG0104; EC 6.3.4.4): HTSR_RS06280 (WP_070365149.1, 437 aa)
- GuaB, IMP dehydrogenase/GMP reductase (COG0516; EC 1.1.1.205): HTSR_RS04615 (WP_070364847.1, 500 aa), HTSR_RS06550 (WP_070365202.1, 351 aa)
- GuaA1, GMP synthase, glutamine amidotransferase domain (COG0518; EC 6.3.5.2): HTSR_RS03250 (WP_095532144.1, 230 aa), HTSR_RS07305 (WP_070365344.1, 183 aa)
- GuaA2, GMP synthase, PP-ATPase domain/subunit (COG0519; EC 6.3.5.2): HTSR_RS01385 (WP_070364254.1, 305 aa)
Not found in this genome: PurN (COG0299), PurT (COG0027), PurU (COG0788), PurP (COG1759)
